Hydrogen sulfide biosynthesis in Rhodococcus ruber BKS 20-38

Class: Sulfur metabolism. Proteins placed by automatic annotation (unreviewed entries).

Sub-pathway: sulfite from sulfate
Step 1 of 3: sulfate adenylyltransferase (EC 2.7.7.4); adenylyl-sulfate kinase (EC 2.7.1.25). Genes: cysC (G352_05687, M3A0A3)
  sulfate + ATP + H(+) = adenosine 5'-phosphosulfate + diphosphate [RHEA:18133]
  adenosine 5'-phosphosulfate + ATP = 3'-phosphoadenylyl sulfate + ADP + H(+) [RHEA:24152]
